# Nitrogen metabolism - Cephus cinctus (wheat stem sawfly)
KEGG pathway ccin00910
Organism: Cephus cinctus (wheat stem sawfly) (Eukaryotes > Animals > Insects > Hymenoptera)
Genes are placed on KEGG's reference pathway by orthology. The organism may not use every step.
Class: Metabolism > Energy metabolism

## Reactions
Ammonia => L-Glutamine. ATP + L-Glutamate + Ammonia <=> ADP + Orthophosphate + L-Glutamine (R00253, EC 6.3.1.2). Catalysed by glutamine synthetase: Gs2 (107266453).
L-Glutamate <=> Ammonia. L-Glutamate + NAD+ + H2O <=> 2-Oxoglutarate + Ammonia + NADH + H+ (R00243, EC 1.4.1.3). Catalysed by glutamate dehydrogenase (NAD(P)+): 107262715, 107262716.
L-Glutamate <=> Ammonia. L-Glutamate + NADP+ + H2O <=> 2-Oxoglutarate + Ammonia + NADPH + H+ (R00248, EC 1.4.1.3). Catalysed by glutamate dehydrogenase (NAD(P)+): 107262715, 107262716.
L-Glutamine => L-Glutamate. 2 L-Glutamate + NAD+ <=> L-Glutamine + 2-Oxoglutarate + NADH + H+ (R00093, EC 1.4.1.14). Catalysed by glutamate synthase (NADH): 107270167.
CO2 => HCO3-. HCO3- + H+ <=> CO2 + H2O (R10092, EC 4.2.1.1). Catalysed by carbonic anhydrase: 107264562, 107273079, 107273081, 107273080, 107273082, CAH1 (107269087), 107262718; carbonic anhydrase: CAHbeta (107267687); carbonic anhydrase 2: 107262719; carbonic anhydrase 4: CAH7 (107266006), 112495025.
